AMP biosynthesis via de novo pathway in Falsiruegeria litorea R37

Class: Purine metabolism. Proteins placed by automatic annotation (unreviewed entries).

Sub-pathway: AMP from IMP
Step 1 of 2: adenylosuccinate synthase (EC 6.3.4.4). Genes: purA (TRL7639_03151, A0A1Y5T7M0)
  IMP + L-aspartate + GTP = N(6)-(1,2-dicarboxyethyl)-AMP + GDP + phosphate + 2 H(+) [RHEA:15753]
